# Dissoconium aciculare v1 (Disac1)

Carbohydrate-active enzymes of this genome, by CAZy family (JGI protein ids).
Taxonomy ID: 1314786
Lineage: cellular organisms; Eukaryota; Opisthokonta; Fungi; Dikarya; Ascomycota; saccharomyceta; Pezizomycotina; leotiomyceta; dothideomyceta; Dothideomycetes; Dothideomycetidae; Mycosphaerellales; Dissoconiaceae; Dissoconium; Dissoconium aciculare
PMID: 32206138
Glycoside Hydrolases (GH) in 122 proteins; GlycosylTransferases (GT) in 89 proteins; Polysaccharide Lyases (PL) in 1 proteins; Carbohydrate Esterases (CE) in 18 proteins; Auxiliary Activitys (AA) in 25 proteins; Carbohydrate-Binding Modules (CBM) in 38 proteins

GH1
  377662
GH2
  367338
  310922
GH3
  372967
  433794
  8065
  408647
  364169
  385083
  370499
  260836
GH5
  314853
  10057
  379860
  374565
  14970
  313994
  161718
  375267
GH12
  431440
GH13
  390548
  422377
  123977
  376193
GH13+GH133
  315615
GH13+GT5
  320591
GH16
  364149
  367527
  377017
  37818
  375146
  407825
  317288
GH17
  312565
  381014
  302203
  325753
  315961
GH18
  405156
  406532
  327630
  379607
  370797
  315597
  314753
  314628
GH20
  382620
GH25
  326714
GH26
  373682
GH30
  409610
  429907
  380935
GH31
  377616
  382279
  338125
  381312
  366393
GH31+CBM20+GH31
  434486
GH32
  315403
GH35
  321945
GH36
  25321
  386500
GH37
  368563
  379222
GH38
  383593
GH43
  348078
  314554
GH47
  316969
  332707
  413637
  310251
  333446
  377430
  375348
GH54+CBM42
  319579
GH55
  435667
  311042
  391286
  228750
  324196
  409718
GH63
  309826
GH64
  317286
  327887
  388702
GH65
  269833
GH71
  291748
  347197
GH72
  378142
  317947
GH72+CBM43
  141964
GH76
  320175
  306475
  309553
  387886
GH81
  410332
GH92
  318357
  433674
GH105
  331370
GH125
  321300
GH128
  390068
  379588
  292923
  328326
GH132
  411584
GH152
  383319
GHnc
  413990
  382591
  322533
GT1
  364345
  408083
  328143
  383147
  315103
  364838
GT2
  325694
  377147
  195218
  384355
  408279
  327913
  370311
  154358
  369766
  408315
  381622
  381227
GT3
  394632
GT4
  390538
  380215
  321745
  383159
GT8
  413099
  382465
  375818
  321494
  317987
  320516
GT15
  383283
  319923
  321374
GT20
  414170
  378617
  323411
GT21
  370653
GT22
  42275
  412829
  293982
  370516
GT24
  411866
GT25
  324030
GT31
  369264
GT32
  311169
  395096
  323349
  407536
  370767
  318781
  382580
GT33
  382781
GT34
  111381
  376181
GT35
  423517
GT39
  375958
  376491
  383972
GT41
  355695
GT48
  387015
GT50
  310577
GT57
  320818
  381908
GT58
  395160
GT59
  361873
GT61
  378795
  387905
GT62
  390219
  341295
  322296
GT66
  360385
GT69
  375124
GT71
  378860
  383792
GT90
  375921
GT139
  386143
  313146
  384827
  391014
  316570
GTnc
  408844
  314919
  408117
  429316
  378405
  138413
  41334
  312352
  319842
PL1
  390726
CE3
  304810
  382843
  302640
CE4
  387397
CE5
  377133
  325194
  304515
  403184
  381640
  384286
  408468
  83636
CE16
  372546
  378852
  384480
  377980
CEnc
  133683
  307445
AA1
  410438
  407859
  410027
  383521
  309995
  395192
  374551
  380461
  322506
  317483
AA2
  381064
  324503
AA3
  411020
  63262
  412153
  347540
  379056
  384471
AA6
  422972
  400635
AA9
  336414
AA11
  312989
  410659
AA12
  386724
CBM18
  382750
CBM18+CBM18+AA5
  373619
CBM18+GH16
  385161
CBM18+GH18
  410271
CBM20
  185711
CBM21
  389070
CBM48
  379951
  384740
CBM48+GH13
  375637
CBM50
  325500
  357449
CBM50+CBM18+CBM18+CBM18
  365996
  319377
CBM50+CBM18+GH18
  310434
CBM50+CBM50
  373748
CBM50+CBM50+CBM18+GH18
  407379
  251165
  21157
  386891
  78965
  410361
  393068
CBM50+CBM50+CBM50
  410363
CBM50+CBM50+CBM50+CBM18+GH18
  430827